Organism: Brevibacillus brevis NBRC 100599. Proteins placed by automatic annotation (unreviewed entries).

Member: molybdopterin molybdotransferase (EC 2.10.1.1). Genes: moeA (BBR47_11380, C0Z6F8), BBR47_05200 (C0ZK46)
  adenylyl-molybdopterin + molybdate = Mo-molybdopterin + AMP + H(+) [RHEA:35047]
Other members. Genes: moaB (BBR47_16250, C0Z9D2)

Pathway: molybdopterin biosynthesis (cofactor biosynthesis) in Brevibacillus brevis NBRC 100599.
